AGORA2 Staphylococcus capitis SK14: Phenylpropanoid biosynthesis
Organism: Staphylococcus capitis SK14
4 reactions and 2 genes.

reaction | equation | compartment | EC | gene rule | PMID
CALDHOR: Coniferyl aldehyde:NADP oxidoreductase | Coniferaldehyde + H2O + NADP+ <=> Ferulate + 2 H+ + NADPH | cytosol | - | WP_002436001.1 or STACA0001_RS09510 | -
CALDOR: Coniferyl aldehyde:NAD oxidoreductase | Coniferaldehyde + H2O + NAD+ <=> Ferulate + 2 H+ + NADH | cytosol | - | WP_002436001.1 or STACA0001_RS09510 | -
SALDOR: sinapoyl aldehyde:NADP oxidoreductase | H2O + NADP+ + Sinapaldehyde <=> 2 H+ + NADPH + Sinapate | cytosol | - | STACA0001_RS09510 or WP_002436001.1 | -
SPLALDOR: sinapoyl aldehyde:NAD oxidoreductase | H2O + NAD+ + Sinapaldehyde <=> 2 H+ + NADH + Sinapate | cytosol | - | STACA0001_RS09510 or WP_002436001.1 | -